A KEGG organism pathway
Organism: Dehalobacter restrictus (Prokaryotes > Bacteria > Clostridia > Dehalobacter)
Derived from the reference map by orthology, which does not show that the pathway is active here.

## Reactions
  L-Lysine <=> (3S)-3,6-Diaminohexanoate (R00461, EC 5.4.3.2). Catalysed by lysine 2,3-aminomutase: DEHRE_00265, DEHRE_04870.
  4-Trimethylammoniobutanal => 4-Trimethylammoniobutanoate. 4-Trimethylammoniobutanal + NAD+ + H2O <=> 4-Trimethylammoniobutanoate + NADH + H+ (R03283, EC 1.2.1.3). Catalysed by aldehyde dehydrogenase (NAD+): DEHRE_03895.

The pathway described above: Lysine degradation - Dehalobacter restrictus
KEGG pathway drs00310
Class: Metabolism > Amino acid metabolism
